L-phenylalanine biosynthesis in Helicobacter typhlonius

Class: Amino-acid biosynthesis. Proteins placed by automatic annotation (unreviewed entries).

Sub-pathway: phenylpyruvate from prephenate
Step 1 of 1: prephenate dehydratase (EC 4.2.1.51); chorismate mutase (EC 5.4.99.5). Genes: pheA (LS75_001015, A0A099UDP7)
  prephenate + H(+) = 3-phenylpyruvate + CO2 + H2O [RHEA:21648]
  chorismate = prephenate [RHEA:13897]
